Gut microbiome atlas model msp_0793: Sphingolipid metabolism
Organism: unclassified Clostridiales Family XIII. Incertae Sedis (metagenomic species pangenome msp_0793)
6 reactions.
The model file names no subsystems; reactions are grouped by the subsystem or pathway that their identifiers have in BiGG, VMH, KEGG or MetaCyc, so a group may be only a fragment of its pathway.

reaction | equation | compartment | EC | gene rule | PMID
rxn02409: beta-D-Galactosyl-1,4-beta-D-glucosylceramide galactohydrolase | H2O + LacCer -> beta D-Galactose + Glucocerebroside | cytosol | 3.2.1.23 | - | -
rxn02821: Acylneuraminyl hydrolase | H2O + GM4 -> Neu5Ac + Cerebroside | cytosol | 3.2.1.18 | - | -
rxn01091: D-Galactosyl-N-acylsphingosine galactohydrolase | H2O + Cerebroside -> Galactose + Ceramide | cytosol | 3.2.1.46 | - | -
rxn02582: D-galactosyl-N-acylsphingosine galactohydrolase | H2O + Cerebroside -> Ceramide + beta D-Galactose | cytosol | 3.2.1.46 | - | -
rxn06798: Sulfatide sulfohydrolase | H2O + Sulfatide -> Sulfate + H+ + Cerebroside | cytosol | 3.1.6.1, 3.1.6.8 | - | -
rxn11567: beta-D-Galactosyl-1,4-beta-D-glucosylceramide galactohydrolase | H2O + LacCer -> Galactose + Glucocerebroside | cytosol | 3.2.1.23 | - | -